NAD biosynthesis in Sphingorhabdus SMR4y

Genome GCF_002218195.1 (Alphaproteobacteria); 6 of 9 orthologous groups present.

- NadB, Aspartate oxidase (COG0029; EC 1.4.3.16): SPHFLASMR4Y_RS11510 (WP_089133672.1, 541 aa), SPHFLASMR4Y_RS16630 (WP_089134545.1, 530 aa)
  L-aspartate + O2 = iminosuccinate + H2O2
- NadA, Quinolinate synthase (COG0379; EC 2.5.1.72): SPHFLASMR4Y_RS15960 (WP_089134432.1, 337 aa)
  iminosuccinate + dihydroxyacetone phosphate = quinolinate + phosphate + 2 H2O + H(+)
- NadC, Nicotinate-nucleotide pyrophosphorylase (COG0157; EC 2.4.2.19): SPHFLASMR4Y_RS15975 (WP_089134435.1, 286 aa)
  nicotinate beta-D-ribonucleotide + CO2 + diphosphate = quinolinate + 5-phospho-alpha-D-ribose 1-diphosphate + 2 H(+)
- NadD, Nicotinate mononucleotide adenylyltransferase (COG1057; EC 2.7.7.18): SPHFLASMR4Y_RS12360 (WP_089133815.1, 213 aa)
  nicotinate beta-D-ribonucleotide + ATP + H(+) = deamido-NAD(+) + diphosphate
- NadE, NAD+ synthase (COG0171; EC 6.3.1.5): SPHFLASMR4Y_RS11845 (WP_089134855.1, 551 aa)
  deamido-NAD(+) + NH4(+) + ATP = AMP + diphosphate + NAD(+) + H(+)
- PncC, Nicotinamide mononucleotide deamidase (COG1546; EC 3.5.1.42): SPHFLASMR4Y_RS03765 (WP_089132367.1, 171 aa)
  beta-nicotinamide D-ribonucleotide + H2O = nicotinate beta-D-ribonucleotide + NH4(+)
Not found in this genome: PncB (COG1488), NadR (COG1056), NadR3 (COG3172)
